# CD52
Organism: Bos taurus

Receptors in cell-cell communication lists:
- SIGLEC10: listed by ConnectomeDB2025; inferred from the human pair; PMID 23685786, 29997173